1,6-anhydro-N-acetylmuramate degradation in Robbsia andropogonis

Class: Amino-sugar metabolism. Proteins placed by automatic annotation (unreviewed entries).

Member: anhydro-N-acetylmuramic acid kinase (EC 2.7.1.170). Genes: anmK (WM40_00510, A0A0F5K5I4)
  1,6-anhydro-N-acetyl-beta-muramate + ATP + H2O = N-acetyl-D-muramate 6-phosphate + ADP + H(+) [RHEA:24952]
